One subsystem of EMBL GEMs Streptomyces griseoplanus NRRL B 3064, a genome-scale metabolic model of Streptomyces griseoplanus NRRL B 3064: 16 reactions and 16 genes.
The model file names no subsystems; reactions are grouped by the subsystem or pathway that their identifiers have in BiGG, VMH, KEGG or MetaCyc, so a group may be only a fragment of its pathway.

1. Allantoate amidinohydrolase  reversible, EC 3.5.3.4
   Allantoate + H2O ⇌ (-)-Ureidoglycolate + Urea  (cytosol)
   Genes: WP_079063448.1

2. Phosphoribosylpyrophosphate synthetase, EC 2.7.6.1
   ATP + Alpha-D-Ribose 5-phosphate ⇌ AMP + H+ + 5-Phospho-alpha-D-ribose 1-diphosphate  (cytosol)
   Genes: WP_055589873.1

3. ATP phosphoribosyltransferase, EC 2.4.2.17
   ATP + 5-Phospho-alpha-D-ribose 1-diphosphate → Diphosphate + 1-(5-Phosphoribosyl)-ATP  (cytosol)
   Genes: WP_055591270.1

4. Phosphoribosyl-ATP pyrophosphatase, EC 3.6.1.31
   H2O + 1-(5-Phosphoribosyl)-ATP → H+ + Diphosphate + 1-(5-Phosphoribosyl)-AMP  (cytosol)
   Genes: WP_055591271.1

5. Phosphoribosyl-AMP cyclohydrolase, EC 3.5.4.19
   H2O + 1-(5-Phosphoribosyl)-AMP → 1-(5-Phosphoribosyl)-5-[(5-phosphoribosylamino)methylideneamino]imidazole-4-carboxamide  (cytosol)
   Genes: WP_055587106.1

6. 1-(5-phosphoribosyl)-5-[(5-phosphoribosylamino)methylideneamino)imidazole-4-carboxamide isomerase, EC 5.3.1.16
   1-(5-Phosphoribosyl)-5-[(5-phosphoribosylamino)methylideneamino]imidazole-4-carboxamide ⇌ 5-[(5-phospho-1-deoxyribulos-1-ylamino)methylideneamino]-1-(5-phosphoribosyl)imidazole-4-carboxamide  (cytosol)
   Genes: WP_055587101.1

7. Imidazole-glycerol-3-phosphate synthase, EC 4.1.3.-
   L-Glutamine + 5-[(5-phospho-1-deoxyribulos-1-ylamino)methylideneamino]-1-(5-phosphoribosyl)imidazole-4-carboxamide → 5-Amino-1-(5-Phospho-D-ribosyl)imidazole-4-carboxamide + D-erythro-1-(Imidazol-4-yl)glycerol 3-phosphate + L-Glutamate + H+  (cytosol)
   Genes: WP_055587103.1

8. Imidazoleglycerol-phosphate dehydratase, EC 4.2.1.19
   D-erythro-1-(Imidazol-4-yl)glycerol 3-phosphate → H2O + 3-(Imidazol-4-yl)-2-oxopropyl phosphate  (cytosol)
   Genes: WP_055587098.1

9. Histidinol-phosphate transaminase, EC 2.6.1.9
   L-Glutamate + 3-(Imidazol-4-yl)-2-oxopropyl phosphate → 2-Oxoglutarate + L-Histidinol phosphate  (cytosol)
   Genes: WP_055587097.1 or WP_055589387.1 or WP_055590348.1

10. Histidinol-phosphatase, EC 3.1.3.15
   H2O + L-Histidinol phosphate → L-Histidinol + Phosphate  (cytosol)

11. Histidinol dehydrogenase, EC 1.1.1.23
   H2O + L-Histidinol + 2 NAD+ → 3 H+ + L-Histidine + 2 NADH  (cytosol)
   Genes: WP_055587096.1

12. Histidase r, EC 4.3.1.3
   L-Histidine → Ammonium + Urocanate  (cytosol)
   Genes: WP_055588900.1

13. Urocanase, EC 4.2.1.49
   H2O + Urocanate → 4-Imidazolone-5-propanoate  (cytosol)
   Genes: WP_055588909.1

14. Imidazolonepropionase, EC 3.5.2.7
   H2O + 4-Imidazolone-5-propanoate → H+ + N-Formimidoyl-L-glutamate  (cytosol)
   Genes: WP_055588911.1

15. FORGLUIH, EC 3.5.3.13
   2 H+ + H2O + N-Formimidoyl-L-glutamate → Ammonia + N-Formyl-L-glutamate  (cytosol)
   Genes: WP_055588910.1

16. N-Formyl-L-glutamate amidohydrolase, EC 3.5.1.68
   H2O + N-Formyl-L-glutamate → Formate + L-Glutamate + 2 H+  (cytosol)

Subsystem: Histidine metabolism